AMP biosynthesis via salvage pathway in Olpidium bornovanus

Class: Purine metabolism. Proteins placed by automatic annotation (unreviewed entries).

Sub-pathway: AMP from adenosine
Step 1 of 1: adenosine kinase (EC 2.7.1.20). Genes: BJ554DRAFT_4254 (A0A8H8A028)
  adenosine + ATP = AMP + ADP + H(+) [RHEA:20824]
